One subsystem of EMBL GEMs Photobacterium halotolerans DSM 18316, a genome-scale metabolic model of Photobacterium halotolerans DSM 18316: 21 reactions and 16 genes.
The model file names no subsystems; reactions are grouped by the subsystem or pathway that their identifiers have in BiGG, VMH, KEGG or MetaCyc, so a group may be only a fragment of its pathway.

reaction | equation | compartment | EC | gene rule | PMID
Homoserine O trans acetylase | Acetyl-CoA + L-Homoserine <=> Coenzyme A + O Acetyl L homoserine | cytosol | 2.3.1.31 | - | -
O acetylhomoserine  thiol  lyase | Hydrogen sulfide + O Acetyl L homoserine => Acetate + H+ + L-Homocysteine | cytosol | 2.5.1.49 | WP_051288238.1 | -
Methionine synthase | 5-Methyltetrahydrofolate + L-Homocysteine => H+ + L-Methionine + 5,6,7,8-Tetrahydrofolate | cytosol | 2.1.1.13 | WP_027253053.1 or WP_027253767.1 | -
Methionine adenosyltransferase | ATP + H2O + L-Methionine => S-Adenosyl-L-methionine + Phosphate + Diphosphate | cytosol | 2.5.1.6 | WP_027253599.1 | -
Cytosine 5 methyltransferase | S-Adenosyl-L-methionine + Cytosine <=> S-Adenosyl-L-homocysteine + H+ + 5-Methylcytosine | cytosol | 2.1.1.37 | - | -
S-adenosylhomocysteine nucleosidase | S-Adenosyl-L-homocysteine + H2O => Adenine + S-Ribosyl-L-homocysteine | cytosol | 3.2.2.9 | WP_027253142.1 | -
S-ribosylhomocysteine cleavage enzyme | S-Ribosyl-L-homocysteine => 4,5-dihydroxy-2,3-pentanedione + L-Homocysteine | cytosol | 4.4.1.21 | WP_027253540.1 | -
4,5-dihydroxy-2,3-pentanedione cyclization (spontaneous) | 4,5-dihydroxy-2,3-pentanedione => H2O + 4-hydroxy-5-methyl-3(2H)-furanone | cytosol | - | none (spontaneous) | -
METS | 5-Methyltetrahydrofolate + L-Homocysteine => L-Methionine + 5,6,7,8-Tetrahydrofolate | cytosol | 2.1.1.13 | WP_027253053.1 or WP_027253767.1 | -
Methionine g lyase | H2O + L-Methionine => 2-Oxobutanoate + Ammonium + Methanethiol | cytosol | 4.4.1.11 | WP_051287671.1 | -
Methionine oxidation (spontaneous) | Hydrogen peroxide + L-Methionine => H2O + L-Methionine Sulfoxide | cytosol | - | none (spontaneous) | -
L-methionine-S-oxide reductase | L-Methionine Sulfoxide + Reduced thioredoxin => H2O + L-Methionine + Oxidized thioredoxin | cytosol | 1.8.4.14 | (WP_027250485.1 and WP_027251827.1) or (WP_027251165.1 and WP_027251827.1) | -
Methionine oxidation 2 (spontaneous) | Hydrogen peroxide + L-Methionine => H2O + L-methionine-R-sulfoxide | cytosol | - | none (spontaneous) | -
L-methionine-R-sulfoxide reductase | L-methionine-R-sulfoxide + Reduced thioredoxin => H2O + L-Methionine + Oxidized thioredoxin | cytosol | 1.8.4.14 | WP_027251014.1 or (WP_027250485.1 and WP_027252824.1) or (WP_027251165.1 and WP_027252824.1) | -
Metb1 | L-Cysteine + O Acetyl L homoserine => Acetate + L-Cystathionine + H+ | cytosol | 2.5.1.48 | WP_051288238.1 | -
Cystathionine g lyase | L-Cystathionine + H2O => 2-Oxobutanoate + L-Cysteine + Ammonium | cytosol | 4.4.1.1 | WP_051287671.1 or WP_051288238.1 | -
O-succinylhomoserine lyase (L-cysteine) | L-Cysteine + O-Succinyl-L-homoserine => L-Cystathionine + H+ + Succinate | cytosol | 2.5.1.48 | WP_027250618.1 or WP_051287671.1 or WP_051288238.1 | -
Cystathionine b-lyase | L-Cystathionine + H2O => L-Homocysteine + Ammonium + Pyruvate | cytosol | 4.4.1.8 | WP_027253453.1 or WP_027254209.1 | -
Homoserine O-succinyltransferase | L-Homoserine + Succinyl-CoA => Coenzyme A + O-Succinyl-L-homoserine | cytosol | 2.3.1.46 | WP_027253769.1 | -
O-succinylhomoserine lyase (H2S) | Hydrogen sulfide + O-Succinyl-L-homoserine => H+ + L-Homocysteine + Succinate | cytosol | 2.5.1.48 | WP_051287671.1 or WP_051288238.1 | -
O succinylhomoserine lyase  elimination   reversible | H2O + O-Succinyl-L-homoserine => 2-Oxobutanoate + H+ + Ammonium + Succinate | cytosol | 4.2.99.9 | WP_051287671.1 or WP_051288238.1 | -

Subsystem: Methionine Metabolism